L-asparagine biosynthesis in Equus asinus

Class: Amino-acid biosynthesis. Proteins placed by automatic annotation (unreviewed entries).

Sub-pathway: L-asparagine from L-aspartate (L-Gln route)
Step 1 of 1: asparagine synthase (glutamine-hydrolyzing) (EC 6.3.5.4). Genes: ASNS (A0A8C4MRE8)
  L-aspartate + L-glutamine + ATP + H2O = L-asparagine + L-glutamate + AMP + diphosphate + H(+) [RHEA:12228]
